Pathway: Purine metabolism - Amycolatopsis methanolica
KEGG pathway amq00230
Organism: Amycolatopsis methanolica (Prokaryotes > Bacteria > Actinomycetota > Amycolatopsis)
The steps and any description are KEGG's general ones. This genome's genes are matched to them by orthology.
Class: Metabolism > Nucleotide metabolism

De novo purine biosynthesis, PRPP + glutamine => IMP (module M00048, complete in this genome):
(1) 5-Phospho-alpha-D-ribose 1-diphosphate + L-Glutamine => 5-Phosphoribosylamine. 5-Phosphoribosylamine + Diphosphate + L-Glutamate <=> L-Glutamine + 5-Phospho-alpha-D-ribose 1-diphosphate + H2O (R01072, EC 2.4.2.14). Catalysed by amidophosphoribosyltransferase: purF (AMETH_6898).
(2) 5-Phosphoribosylamine => 5'-Phosphoribosylglycinamide. ATP + 5-Phosphoribosylamine + Glycine <=> ADP + Orthophosphate + 5'-Phosphoribosylglycinamide (R04144, EC 6.3.4.13). Catalysed by phosphoribosylamine---glycine ligase: purD (AMETH_6854).
(3) 5'-Phosphoribosylglycinamide => 5'-Phosphoribosyl-N-formylglycinamide. 10-Formyltetrahydrofolate + 5'-Phosphoribosylglycinamide <=> Tetrahydrofolate + 5'-Phosphoribosyl-N-formylglycinamide (R04325, EC 2.1.2.2). Catalysed by phosphoribosylglycinamide formyltransferase 1: purN (AMETH_0770).
(4) 5'-Phosphoribosyl-N-formylglycinamide => 2-(Formamido)-N1-(5'-phosphoribosyl)acetamidine. ATP + 5'-Phosphoribosyl-N-formylglycinamide + L-Glutamine + H2O <=> ADP + Orthophosphate + 2-(Formamido)-N1-(5'-phosphoribosyl)acetamidine + L-Glutamate (R04463, EC 6.3.5.3). Catalysed by phosphoribosylformylglycinamidine synthase subunit PurS: purS (AMETH_6881); phosphoribosylformylglycinamidine synthase subunit PurQ / glutaminase: purL (AMETH_6882); phosphoribosylformylglycinamidine synthase subunit PurL: purL (AMETH_6885).
(5) 2-(Formamido)-N1-(5'-phosphoribosyl)acetamidine => Aminoimidazole ribotide. ATP + 2-(Formamido)-N1-(5'-phosphoribosyl)acetamidine <=> ADP + Orthophosphate + Aminoimidazole ribotide (R04208, EC 6.3.3.1). Catalysed by phosphoribosylformylglycinamidine cyclo-ligase: purM (AMETH_6899).
(6) Aminoimidazole ribotide => 5-Carboxyamino-1-(5-phospho-D-ribosyl)imidazole. ATP + Aminoimidazole ribotide + HCO3- <=> ADP + Orthophosphate + 5-Carboxyamino-1-(5-phospho-D-ribosyl)imidazole (R07404, EC 6.3.4.18). Catalysed by 5-(carboxyamino)imidazole ribonucleotide synthase: purK (AMETH_0905).
(7) 5-Carboxyamino-1-(5-phospho-D-ribosyl)imidazole <=> 1-(5-Phospho-D-ribosyl)-5-amino-4-imidazolecarboxylate (R07405, EC 5.4.99.18). Catalysed by 5-(carboxyamino)imidazole ribonucleotide mutase: purE (AMETH_0906).
(8) 1-(5-Phospho-D-ribosyl)-5-amino-4-imidazolecarboxylate <=> 1-(5'-Phosphoribosyl)-5-amino-4-(N-succinocarboxamide)-imidazole. ATP + 1-(5-Phospho-D-ribosyl)-5-amino-4-imidazolecarboxylate + L-Aspartate <=> ADP + Orthophosphate + 1-(5'-Phosphoribosyl)-5-amino-4-(N-succinocarboxamide)-imidazole (R04591, EC 6.3.2.6). Catalysed by phosphoribosylaminoimidazole-succinocarboxamide synthase: purC (AMETH_6170).
(9) 1-(5'-Phosphoribosyl)-5-amino-4-(N-succinocarboxamide)-imidazole <=> 1-(5'-Phosphoribosyl)-5-amino-4-imidazolecarboxamide. 1-(5'-Phosphoribosyl)-5-amino-4-(N-succinocarboxamide)-imidazole <=> Fumarate + 1-(5'-Phosphoribosyl)-5-amino-4-imidazolecarboxamide (R04559, EC 4.3.2.2). Catalysed by adenylosuccinate lyase: purB (AMETH_6868).
(10) 1-(5'-Phosphoribosyl)-5-amino-4-imidazolecarboxamide => 1-(5'-Phosphoribosyl)-5-formamido-4-imidazolecarboxamide. 10-Formyltetrahydrofolate + 1-(5'-Phosphoribosyl)-5-amino-4-imidazolecarboxamide <=> Tetrahydrofolate + 1-(5'-Phosphoribosyl)-5-formamido-4-imidazolecarboxamide (R04560, EC 2.1.2.3). Catalysed by phosphoribosylaminoimidazolecarboxamide formyltransferase / IMP cyclohydrolase: purH (AMETH_0771).
(11) 1-(5'-Phosphoribosyl)-5-formamido-4-imidazolecarboxamide <=> IMP. IMP + H2O <=> 1-(5'-Phosphoribosyl)-5-formamido-4-imidazolecarboxamide (R01127, EC 3.5.4.10). Catalysed by phosphoribosylaminoimidazolecarboxamide formyltransferase / IMP cyclohydrolase: purH.

Purine degradation, xanthine => urea (module M00546, complete in this genome):
(1) Xanthine => Urate. Xanthine + NAD+ + H2O <=> Urate + NADH + H+ (R02103, EC 1.17.1.4). Catalysed by xanthine dehydrogenase YagR molybdenum-binding subunit: xdhA (AMETH_2012), AMETH_5314; xanthine dehydrogenase YagS FAD-binding subunit: AMETH_2013; xanthine dehydrogenase YagT iron-sulfur-binding subunit: AMETH_2014, AMETH_3082.
(2) Urate => 5-Hydroxyisourate. Urate + Oxygen + H2O <=> 5-Hydroxyisourate + Hydrogen peroxide (R02106, EC 1.7.3.3). Catalysed by urate oxidase: AMETH_1603.
(3) 5-Hydroxyisourate => 5-Hydroxy-2-oxo-4-ureido-2,5-dihydro-1H-imidazole-5-carboxylate. 5-Hydroxyisourate + H2O <=> 5-Hydroxy-2-oxo-4-ureido-2,5-dihydro-1H-imidazole-5-carboxylate (R06601, EC 3.5.2.17). Catalysed by 5-hydroxyisourate hydrolase: AMETH_1604.
(4) 5-Hydroxy-2-oxo-4-ureido-2,5-dihydro-1H-imidazole-5-carboxylate => (S)-Allantoin. 5-Hydroxy-2-oxo-4-ureido-2,5-dihydro-1H-imidazole-5-carboxylate <=> (S)-Allantoin + CO2 (R06604, EC 4.1.1.97). Catalysed by 2-oxo-4-hydroxy-4-carboxy-5-ureidoimidazoline decarboxylase: AMETH_1605.
(5) (S)-Allantoin <=> Allantoate. (S)-Allantoin + H2O <=> Allantoate (R02425, EC 3.5.2.5). Catalysed by allantoinase: allB (AMETH_1607), AMETH_1313.
(6) Allantoate <=> Urea. Allantoate + H2O <=> (S)-Ureidoglycolate + Urea (R02422, EC 3.5.3.4). Catalysed by allantoicase: alc (AMETH_1608).

Adenine ribonucleotide degradation, AMP => Urate (module M00958, complete in this genome):
(1) AMP => IMP. Reaction R00181. No gene is listed for this step.
(2) IMP => Inosine. IMP + H2O <=> Inosine + Orthophosphate (R01126, EC 3.1.3.5). Catalysed by 5'-nucleotidase: AMETH_6933; 5'-nucleotidase: nagD (AMETH_6385).
(3) From the substrate of step 1: AMP => Adenosine. AMP + H2O <=> Adenosine + Orthophosphate (R00183, EC 3.1.3.5). Catalysed by 5'-nucleotidase: AMETH_6933; 5'-nucleotidase: nagD.
(4) Adenosine => Inosine. Adenosine + H2O <=> Inosine + Ammonia (R01560, EC 3.5.4.4). Catalysed by adenosine deaminase: add (AMETH_0820); purine-nucleoside/S-methyl-5'-thioadenosine phosphorylase / adenosine deaminase: yfiH (AMETH_2534).
(5) Inosine <=> Hypoxanthine. Inosine + Orthophosphate <=> Hypoxanthine + alpha-D-Ribose 1-phosphate (R01863, EC 2.4.2.1). Catalysed by purine-nucleoside phosphorylase: punA (AMETH_0849); purine-nucleoside/S-methyl-5'-thioadenosine phosphorylase / adenosine deaminase: yfiH.
(6) Hypoxanthine => Xanthine. Hypoxanthine + NAD+ + H2O <=> Xanthine + NADH + H+ (R01768, EC 1.17.1.4). Catalysed by xanthine dehydrogenase YagR molybdenum-binding subunit: xdhA, AMETH_5314; xanthine dehydrogenase YagS FAD-binding subunit: AMETH_2013; xanthine dehydrogenase YagT iron-sulfur-binding subunit: AMETH_2014, AMETH_3082.
(7) Xanthine => Urate. Reaction R02103 (xdhA, AMETH_5314, AMETH_2013, AMETH_2014, AMETH_3082), as in step 1 of module M00546.

Guanine ribonucleotide biosynthesis, IMP => GDP,GTP (module M00050, complete in this genome):
(1) IMP => Xanthosine 5'-phosphate. IMP + NAD+ + H2O <=> Xanthosine 5'-phosphate + NADH + H+ (R01130, EC 1.1.1.205). Catalysed by IMP dehydrogenase: guaB (AMETH_0738), guaB (AMETH_0739).
(2) Xanthosine 5'-phosphate => GMP. ATP + Xanthosine 5'-phosphate + Ammonia <=> AMP + Diphosphate + GMP (R01230, EC 6.3.5.2). Catalysed by GMP synthase (glutamine-hydrolysing): guaA (AMETH_0748). Alternatively: ATP + Xanthosine 5'-phosphate + L-Glutamine + H2O <=> AMP + Diphosphate + GMP + L-Glutamate (R01231, EC 6.3.5.2). Catalysed by GMP synthase (glutamine-hydrolysing): guaA.
(3) GMP <=> GDP. ATP + GMP <=> ADP + GDP (R00332, EC 2.7.4.8). Catalysed by guanylate kinase: gmk (AMETH_4140).
(4) GDP <=> GTP. ATP + GDP <=> ADP + GTP (R00330, EC 2.7.4.6). Catalysed by nucleoside-diphosphate kinase: ndk (AMETH_1770).

Adenine ribonucleotide biosynthesis, IMP => ADP,ATP (module M00049, complete in this genome):
(1) IMP => N6-(1,2-Dicarboxyethyl)-AMP. GTP + IMP + L-Aspartate <=> GDP + Orthophosphate + N6-(1,2-Dicarboxyethyl)-AMP (R01135, EC 6.3.4.4). Catalysed by adenylosuccinate synthase: purA (AMETH_6846).
(2) N6-(1,2-Dicarboxyethyl)-AMP => AMP. N6-(1,2-Dicarboxyethyl)-AMP <=> Fumarate + AMP (R01083, EC 4.3.2.2). Catalysed by adenylosuccinate lyase: purB.
(3) AMP <=> ADP. ATP + AMP <=> 2 ADP (R00127, EC 2.7.4.3). Catalysed by adenylate kinase: adk (AMETH_0675).
(4) ADP <=> ATP. ATP + NDP <=> ADP + Nucleoside triphosphate (R00331, EC 2.7.4.6). Catalysed by nucleoside-diphosphate kinase: ndk.

Deoxyribonucleotide biosynthesis, ADP/GDP/CDP/UDP => dATP/dGTP/dCTP/dUTP (module M00053, complete in this genome):
(1) ADP => dADP. dADP + Thioredoxin disulfide + H2O <=> Thioredoxin + ADP (R02017, EC 1.17.4.1). Catalysed by ribonucleoside-diphosphate reductase alpha chain: nrdA (AMETH_4981), nrdA (AMETH_4044); ribonucleoside-diphosphate reductase beta chain: nrdB (AMETH_1834), nrdB (AMETH_6378), nrdB (AMETH_4045), nrdB (AMETH_6092).
(2) dADP <=> dATP. ATP + dADP <=> ADP + dATP (R01137, EC 2.7.4.6). Catalysed by nucleoside-diphosphate kinase: ndk.
(3) New starting compound: GDP => dGDP. dGDP + Thioredoxin disulfide + H2O <=> GDP + Thioredoxin (R02019, EC 1.17.4.1). Catalysed by ribonucleoside-diphosphate reductase alpha chain: nrdA; ribonucleoside-diphosphate reductase beta chain: nrdB.
(4) dGDP <=> dGTP. ATP + dGDP <=> ADP + dGTP (R01857, EC 2.7.4.6). Catalysed by nucleoside-diphosphate kinase: ndk.
(5) New starting compound: CDP => dCDP. dCDP + Thioredoxin disulfide + H2O <=> Thioredoxin + CDP (R02024, EC 1.17.4.1). Catalysed by ribonucleoside-diphosphate reductase alpha chain: nrdA; ribonucleoside-diphosphate reductase beta chain: nrdB.
(6) dCDP => dCTP. ATP + dCDP <=> ADP + dCTP (R02326, EC 2.7.4.6). Catalysed by nucleoside-diphosphate kinase: ndk.
(7) New starting compound: UDP => dUDP. dUDP + Thioredoxin disulfide + H2O <=> Thioredoxin + UDP (R02018, EC 1.17.4.1). Catalysed by ribonucleoside-diphosphate reductase alpha chain: nrdA; ribonucleoside-diphosphate reductase beta chain: nrdB.
(8) dUDP => dUTP. ATP + dUDP <=> ADP + dUTP (R02331, EC 2.7.4.6). Catalysed by nucleoside-diphosphate kinase: ndk.

Guanine ribonucleotide degradation, GMP => Urate (module M00959, partly present):
(1) GMP => Guanosine. GMP + H2O <=> Guanosine + Orthophosphate (R01227, EC 3.1.3.5). Catalysed by 5'-nucleotidase: AMETH_6933; 5'-nucleotidase: nagD.
(2) Guanosine <=> Guanine. Guanosine + Orthophosphate <=> Guanine + alpha-D-Ribose 1-phosphate (R02147, EC 2.4.2.1). Catalysed by purine-nucleoside phosphorylase: punA; purine-nucleoside/S-methyl-5'-thioadenosine phosphorylase / adenosine deaminase: yfiH.
(3) Guanine => Xanthine. Reaction R01676. No gene is listed for this step.
(4) Xanthine => Urate. Reaction R02103 (xdhA, AMETH_5314, AMETH_2013, AMETH_2014, AMETH_3082), as in step 1 of module M00546.

Further reactions:
D-Ribose 5-phosphate => 5-Phospho-alpha-D-ribose 1-diphosphate. ATP + D-Ribose 5-phosphate <=> AMP + 5-Phospho-alpha-D-ribose 1-diphosphate (R01049, EC 2.7.6.1). Catalysed by ribose-phosphate pyrophosphokinase: prsA (AMETH_5970), prsA (AMETH_4639).
1-(5'-Phosphoribosyl)-5-amino-4-imidazolecarboxamide <=> 5-Amino-4-imidazolecarboxyamide. 1-(5'-Phosphoribosyl)-5-amino-4-imidazolecarboxamide + Diphosphate <=> 5-Amino-4-imidazolecarboxyamide + 5-Phospho-alpha-D-ribose 1-diphosphate (R04378, EC 2.4.2.7). Catalysed by adenine phosphoribosyltransferase: apt (AMETH_2878).
Hypoxanthine => IMP. IMP + Diphosphate <=> Hypoxanthine + 5-Phospho-alpha-D-ribose 1-diphosphate (R01132, EC 2.4.2.8). Catalysed by hypoxanthine phosphoribosyltransferase: hpt (AMETH_6579).
Adenine <=> Deoxyadenosine. Deoxyadenosine + Orthophosphate <=> Adenine + 2-Deoxy-D-ribose 1-phosphate (R02557, EC 2.4.2.1). Catalysed by purine-nucleoside phosphorylase: punA.
dAMP <=> dADP. ATP + dAMP <=> ADP + dADP (R01547, EC 2.7.4.3). Catalysed by adenylate kinase: adk.
dAMP <=> Deoxyadenosine. dAMP + H2O <=> Deoxyadenosine + Orthophosphate (R02088, EC 3.1.3.5). Catalysed by 5'-nucleotidase: AMETH_6933; 5'-nucleotidase: nagD.
Deoxyadenosine => Deoxyinosine. Deoxyadenosine + H2O <=> Deoxyinosine + Ammonia (R02556, EC 3.5.4.4). Catalysed by adenosine deaminase: add.
Deoxyinosine <=> Hypoxanthine. Deoxyinosine + Orthophosphate <=> Hypoxanthine + 2-Deoxy-D-ribose 1-phosphate (R02748, EC 2.4.2.1). Catalysed by purine-nucleoside phosphorylase: punA.
AMP <=> Adenine. AMP + Diphosphate <=> Adenine + 5-Phospho-alpha-D-ribose 1-diphosphate (R00190, EC 2.4.2.7). Catalysed by adenine phosphoribosyltransferase: apt.
Adenosine <=> AMP. ATP + Adenosine <=> ADP + AMP (R00185, EC 2.7.1.20). Catalysed by adenosine kinase: adoK (AMETH_5132).
Adenosine <=> Adenine. Adenosine + Orthophosphate <=> Adenine + alpha-D-Ribose 1-phosphate (R01561, EC 2.4.2.1). Catalysed by purine-nucleoside phosphorylase: punA; purine-nucleoside/S-methyl-5'-thioadenosine phosphorylase / adenosine deaminase: yfiH.
Xanthine => Xanthosine 5'-phosphate. Xanthosine 5'-phosphate + Diphosphate <=> Xanthine + 5-Phospho-alpha-D-ribose 1-diphosphate (R02142, EC 2.4.2.8). Catalysed by hypoxanthine phosphoribosyltransferase: hpt.
Xanthosine 5'-phosphate => Xanthosine. Xanthosine 5'-phosphate + H2O <=> Xanthosine + Orthophosphate (R02719, EC 3.1.3.5). Catalysed by 5'-nucleotidase: AMETH_6933; 5'-nucleotidase: nagD.
Xanthosine <=> Xanthine. Xanthosine + Orthophosphate <=> Xanthine + alpha-D-Ribose 1-phosphate (R02297, EC 2.4.2.1). Catalysed by purine-nucleoside phosphorylase: punA.
(S)-Allantoin <=> (R)(-)-Allantoin (R03925, EC 5.1.99.3). Catalysed by allantoin racemase: AMETH_3119.
Urea => HCO3- + Ammonia. Urea + 2 H2O <=> HCO3- + 2 Ammonia (R13420, EC 3.5.1.5). Catalysed by urease subunit alpha: AMETH_6225; urease subunit beta: ureA (AMETH_6226); urease subunit gamma: ureA (AMETH_6227).
ADP => P1,P4-Bis(5'-adenosyl)tetraphosphate. ADP + ATP <=> Orthophosphate + P1,P4-Bis(5'-adenosyl)tetraphosphate (R00126, EC 2.7.7.53). Catalysed by ATP adenylyltransferase: AMETH_2858.
ATP => 3',5'-Cyclic AMP. ATP <=> 3',5'-Cyclic AMP + Diphosphate (R00089, EC 4.6.1.1). Catalysed by adenylate cyclase: AMETH_0280, cya (AMETH_5555).
GMP => IMP. IMP + Ammonia + NADP+ <=> GMP + NADPH + H+ (R01134, EC 1.7.1.7). Catalysed by GMP reductase: guaB (AMETH_5868).
Guanine => GMP. GMP + Diphosphate <=> Guanine + 5-Phospho-alpha-D-ribose 1-diphosphate (R01229, EC 2.4.2.8). Catalysed by hypoxanthine phosphoribosyltransferase: hpt.
dGTP => dGMP. dGTP + H2O <=> dGMP + Diphosphate (R01855, EC 3.6.1.-). Catalysed by XTP/dITP diphosphohydrolase: AMETH_1424.
dGMP <=> Deoxyguanosine. dGMP + H2O <=> Deoxyguanosine + Orthophosphate (R01968, EC 3.1.3.5). Catalysed by 5'-nucleotidase: AMETH_6933; 5'-nucleotidase: nagD.
dGMP <=> dGDP. ATP + dGMP <=> ADP + dGDP (R02090, EC 2.7.4.8). Catalysed by guanylate kinase: gmk.
N6-Succino-2-amino-2'-deoxyadenylate => dZMP. N6-Succino-2-amino-2'-deoxyadenylate <=> dZMP + Fumarate (R12851, EC 4.3.2.2). Catalysed by adenylosuccinate lyase: purB.
dZMP => dZDP. dZMP + ATP <=> dZDP + ADP (R12852, EC 2.7.4.8). Catalysed by guanylate kinase: gmk.
dZDP => dZTP. dZDP + ATP <=> dZTP + ADP (R12853, EC 2.7.4.6). Catalysed by nucleoside-diphosphate kinase: ndk.
Deoxyguanosine <=> Guanine. Deoxyguanosine + Orthophosphate <=> Guanine + 2-Deoxy-D-ribose 1-phosphate (R01969, EC 2.4.2.1). Catalysed by purine-nucleoside phosphorylase: punA.
dGTP => Deoxyguanosine. dGTP + H2O <=> Deoxyguanosine + Triphosphate (R01856, EC 3.1.5.1). Catalysed by dGTPase: dgt (AMETH_4058), dgt (AMETH_1951).
GTP => Guanosine 3'-diphosphate 5'-triphosphate. ATP + GTP <=> AMP + Guanosine 3'-diphosphate 5'-triphosphate (R00429, EC 2.7.6.5). Catalysed by GTP diphosphokinase / guanosine-3',5'-bis(diphosphate) 3'-diphosphatase: relA (AMETH_2879); GTP pyrophosphokinase: AMETH_6927.
Guanosine 3'-diphosphate 5'-triphosphate <=> Guanosine 3',5'-bis(diphosphate). Guanosine 3'-diphosphate 5'-triphosphate + H2O <=> Guanosine 3',5'-bis(diphosphate) + Orthophosphate (R03409, EC 3.6.1.11, 3.6.1.40). Catalysed by exopolyphosphatase / guanosine-5'-triphosphate,3'-diphosphate pyrophosphatase: ppx1 (AMETH_0316), ppx1 (AMETH_0430), ppx (AMETH_5937).
Guanosine 3',5'-bis(diphosphate) <=> GDP. Guanosine 3',5'-bis(diphosphate) + H2O <=> GDP + Diphosphate (R00336, EC 3.1.7.2). Catalysed by GTP diphosphokinase / guanosine-3',5'-bis(diphosphate) 3'-diphosphatase: relA.
GTP => 3',5'-Cyclic GMP. GTP <=> 3',5'-Cyclic GMP + Diphosphate (R00434, EC 4.6.1.1). Catalysed by adenylate cyclase: AMETH_0280, cya.
IDP <=> ITP. ATP + IDP <=> ADP + ITP (R00722, EC 2.7.4.6). Catalysed by nucleoside-diphosphate kinase: ndk.
ITP => IMP. ITP + H2O <=> IMP + Diphosphate (R00720, EC 3.6.1.66). Catalysed by XTP/dITP diphosphohydrolase: AMETH_1424.
XTP => Xanthosine 5'-phosphate. XTP + H2O <=> Xanthosine 5'-phosphate + Diphosphate (R02720, EC 3.6.1.66). Catalysed by XTP/dITP diphosphohydrolase: AMETH_1424.
dIDP <=> dITP. ATP + dIDP <=> ADP + dITP (R03530, EC 2.7.4.6). Catalysed by nucleoside-diphosphate kinase: ndk.
dITP => 2'-Deoxyinosine 5'-phosphate. dITP + H2O <=> 2'-Deoxyinosine 5'-phosphate + Diphosphate (R03531, EC 3.6.1.66). Catalysed by XTP/dITP diphosphohydrolase: AMETH_1424.
Sulfate => Adenylyl sulfate. ATP + Sulfate <=> Diphosphate + Adenylyl sulfate (R00529, EC 2.7.7.4). Catalysed by sulfate adenylyltransferase subunit 1: cysN (AMETH_1888); sulfate adenylyltransferase subunit 2: cysD (AMETH_1889).
Adenylyl sulfate => P1,P4-Bis(5'-adenosyl)tetraphosphate. Adenylyl sulfate + ATP <=> Sulfate + P1,P4-Bis(5'-adenosyl)tetraphosphate (R01618, EC 2.7.7.53). Catalysed by ATP adenylyltransferase: AMETH_2858.

Modules complete in this genome:
De novo purine biosynthesis, PRPP + glutamine => IMP (M00048)
Adenine ribonucleotide biosynthesis, IMP => ADP,ATP (M00049)
Guanine ribonucleotide biosynthesis, IMP => GDP,GTP (M00050)
Deoxyribonucleotide biosynthesis, ADP/GDP/CDP/UDP => dATP/dGTP/dCTP/dUTP (M00053)
PRPP biosynthesis, ribose-5P => PRPP (M00005)
Purine degradation, xanthine => urea (M00546)
Adenine ribonucleotide degradation, AMP => Urate (M00958)
